Pathway: Cationic antimicrobial peptide (CAMP) resistance - Fluviicola taffensis
KEGG pathway fte01503
Organism: Fluviicola taffensis (Prokaryotes > Bacteria > Bacteroidota > Fluviicola)
The steps and any description are KEGG's general ones. This genome's genes are matched to them by orthology.
Class: Human Diseases > Drug resistance: antimicrobial

[Interactions and regulation (reference wiring, genes placed by orthology)]
- Fluta_0122 [acrA] group (Fluta_0122 [acrA], Fluta_0135 [acrA], Fluta_0361 [acrA], Fluta_0395 [acrA], Fluta_2559 [acrA], Fluta_3715 [acrA], Fluta_3746 [acrA], Fluta_3868 [acrA]) binds Fluta_0121 [acrB] group (Fluta_0121 [acrB], Fluta_0136 [acrB], Fluta_0362 [acrB], Fluta_0394 [acrB], Fluta_2560 [acrB], Fluta_3714 [acrB], Fluta_3747 [acrB], Fluta_3867 [acrB]).
- The complex of Fluta_0122 [acrA] group + Fluta_0121 [acrB] group binds Fluta_0123 [tolC] group (Fluta_0123 [tolC], Fluta_0363 [tolC], Fluta_2558 [tolC], Fluta_3716 [tolC], Fluta_3745 [tolC], Fluta_4014 [tolC]).
- Fluta_0267 [lpxA] activates KDO2-lipid A.

[Genes]
- Fluta_1480: hypothetical protein [K06079]
- Fluta_1350: cell wall hydrolase/autolysin [K01448; EC 3.5.1.28]
- Fluta_3386: cell wall hydrolase/autolysin [K01448; EC 3.5.1.28]
- Fluta_0122: efflux transporter, RND family, MFP subunit [K03585]
- Fluta_0135: efflux transporter, RND family, MFP subunit [K03585]
- Fluta_0361: efflux transporter, RND family, MFP subunit [K03585]
- Fluta_0395: efflux transporter, RND family, MFP subunit [K03585]
- Fluta_2559: efflux transporter, RND family, MFP subunit [K03585]
- Fluta_3715: efflux transporter, RND family, MFP subunit [K03585]
- Fluta_3746: efflux transporter, RND family, MFP subunit [K03585]
- Fluta_3868: efflux transporter, RND family, MFP subunit [K03585]
- Fluta_0121: acriflavin resistance protein [K18138]
- Fluta_0136: transporter, hydrophobe/amphiphile efflux-1 (HAE1) family [K18138]
- Fluta_0362: acriflavin resistance protein [K18138]
- Fluta_0394: transporter, hydrophobe/amphiphile efflux-1 (HAE1) family [K18138]
- Fluta_2560: acriflavin resistance protein [K18138]
- Fluta_3714: acriflavin resistance protein [K18138]
- Fluta_3747: acriflavin resistance protein [K18138]
- Fluta_3867: transporter, hydrophobe/amphiphile efflux-1 (HAE1) family [K18138]
- Fluta_0123: outer membrane efflux protein [K12340]
- Fluta_0363: outer membrane efflux protein [K12340]
- Fluta_2558: outer membrane efflux protein [K12340]
- Fluta_3716: outer membrane efflux protein [K12340]
- Fluta_3745: outer membrane efflux protein [K12340]
- Fluta_4014: outer membrane efflux protein [K12340]
- Fluta_0267: acyl-(acyl-carrier-protein)--UDP-N-acetylglucosamine O-acyltransferase [K00677; EC 2.3.1.129]
